UMP biosynthesis via salvage pathway in Desulfobaculum bizertense DSM 18034

Class: Pyrimidine metabolism. Proteins placed by automatic annotation (unreviewed entries).

Sub-pathway: UMP from uracil
Step 1 of 1: uracil phosphoribosyltransferase (EC 2.4.2.9). Genes: upp (SAMN02745702_00587, A0A1T4VNA3)
  UMP + diphosphate = 5-phospho-alpha-D-ribose 1-diphosphate + uracil [RHEA:13017]
